Tetrahydrofolylpolyglutamate biosynthesis in Fusarium tricinctum

Class: Cofactor biosynthesis. Proteins placed by automatic annotation (unreviewed entries).

Member: tetrahydrofolate synthase (EC 6.3.2.17). Genes: BKA59DRAFT_490552 (A0A8K0WF87), BKA59DRAFT_490553 (A0A8K0WG72)
  (6S)-5,6,7,8-tetrahydrofolyl-(gamma-L-Glu)(n) + L-glutamate + ATP = (6S)-5,6,7,8-tetrahydrofolyl-(gamma-L-Glu)(n+1) + ADP + phosphate + H(+) [RHEA:10580]
Other members. Genes: BKA59DRAFT_409767 (A0A8K0S8P5)
